# Os03g0232400
Organism: Oryza sativa Japonica Group

Receptors in cell-cell communication lists:
1. Os02g0629400: listed by PlantPhoneDB; from orthologs
2. Os07g0107800: listed by PlantPhoneDB; from orthologs
3. Q6K213: listed by PlantPhoneDB; from orthologs
4. Q8H3W8: listed by PlantPhoneDB; from orthologs